One subsystem of EMBL GEMs Dolosicoccus paucivorans DSM 15742, a genome-scale metabolic model of Dolosicoccus paucivorans DSM 15742: 5 reactions and 4 genes.
The model file names no subsystems; reactions are grouped by the subsystem or pathway that their identifiers have in BiGG, VMH, KEGG or MetaCyc, so a group may be only a fragment of its pathway.

1. Oxoglutarate dehydrogenase (dihydrolipoamide S-succinyltransferase), EC 2.3.1.61
   CoA + S Succinyldihydrolipoamide → Succinyl-CoA + Dihydrolipoamide  (cytosol)

2. Citrate lyase, EC 4.1.3.6
   Citrate → Acetate + Oxaloacetate  (cytosol)
   Genes: WP_092085972.1 and WP_092085974.1 and WP_092085976.1

3. Malate dehydrogenase, EC 1.1.1.37
   L-Malate + NAD+ ⇌ H+ + NADH + Oxaloacetate  (cytosol)
   Genes: WP_092084797.1

4. FRD, EC 1.3.5.1
   FADH2 + Fumarate → FAD + Succinate  (cytosol)

5. Fumarase, EC 4.2.1.2
   Fumarate + H2O ⇌ L-Malate  (cytosol)

Genes: WP_092085972.1, WP_092085974.1, WP_092085976.1, WP_092084797.1

Subsystem: Citric Acid Cycle